Pyridoxine 5'-phosphate biosynthesis in Euzebyella marina

Class: Cofactor biosynthesis. Proteins placed by automatic annotation (unreviewed entries).

Sub-pathway: pyridoxine 5'-phosphate from D-erythrose 4-phosphate
Step 3 of 5: phosphoserine transaminase (EC 2.6.1.52). Genes: serC (D1013_11705, A0A3G2LBT6)
  O-phospho-L-serine + 2-oxoglutarate = 3-phosphooxypyruvate + L-glutamate [RHEA:14329]
  4-(phosphooxy)-L-threonine + 2-oxoglutarate = (R)-3-hydroxy-2-oxo-4-phosphooxybutanoate + L-glutamate [RHEA:16573]
Step 5 of 5: pyridoxine 5'-phosphate synthase (EC 2.6.99.2). Genes: pdxJ (D1013_17505, A0A3G2L9X1)
  3-amino-2-oxopropyl phosphate + 1-deoxy-D-xylulose 5-phosphate = pyridoxine 5'-phosphate + phosphate + 2 H2O + H(+) [RHEA:15265]
